Gastric cancer - Hylobates moloch (silvery gibbon)
KEGG pathway hmh05226
Organism: Hylobates moloch (silvery gibbon) (Eukaryotes > Animals > Mammals > Primates)
Genes are placed on KEGG's reference pathway by orthology. The organism may not use every step.
Class: Human Diseases > Cancer: specific types

Interactions and regulation (reference wiring, genes placed by orthology)
  CDX2 induces expression of 116463881 [MUC2]/116463887 [MUC2], CDH17, REG4 and ABCB1.
  CDX2 represses expression of SHH.
  WNT1 group (WNT1, WNT2B, WNT2, WNT3A, WNT3, WNT4, WNT5B, WNT5A, WNT6, WNT7B, WNT7A, WNT8A, WNT8B, WNT9A, WNT9B, WNT10B, WNT10A, WNT11, WNT16) activates the complex of LRP5/LRP6 + FZD7 group (FZD7, FZD1, FZD2, FZD3, FZD4, FZD8, FZD5, FZD6, FZD10, FZD9).
  FZD7 group activates DVL2/DVL3/DVL1.
  DVL2/DVL3/DVL1 binds FRAT1/FRAT2.
  DVL2/DVL3/DVL1 inhibits GSK3B.
  The complex of AXIN1/116463760 [AXIN2]/116463765 [AXIN2] + APC/APC2 + GSK3B inhibits the complex of CSNK1A1L/CSNK1A1 + CTNNB1 by phosphorylation.
  CTNNB1 activates TCF7 group (TCF7, TCF7L1, TCF7L2, LEF1).
  TCF7 group induces expression of MYC and CCND1.
  Retinoate/9-cis-Retinoic acid activates the complex of RARB + RXRA/RXRB/RXRG (this link is lost in the disease state).
  TP53 has lost its interaction with CDKN1A, GADD45A/GADD45G/GADD45B, BAX, BAK1/116813623 [BAK], DDB2 and POLK.
  EGF activates the complex of ERBB2 + EGFR.
  The complex of ERBB2 + EGFR activates SHC1 group (SHC1, SHC3, SHC4, 116464630 [SHC2]) and PIK3CB group (PIK3CB, PIK3CA, PIK3CD, PIK3R1, PIK3R3, PIK3R2).
  SHC1 group activates GRB2.
  GRB2 activates SOS1/SOS2.
  SOS1/SOS2 activates HRAS/KRAS/NRAS.
  HRAS/KRAS/NRAS activates ARAF/BRAF/RAF1.
  ARAF/BRAF/RAF1 activates MAP2K1/MAP2K2/116814342 [MAP2K2] by phosphorylation.
  MAP2K1/MAP2K2/116814342 [MAP2K2] activates MAPK1/MAPK3 by phosphorylation.
  PIK3CB group activates Phosphatidylinositol-3,4,5-trisphosphate.
  Phosphatidylinositol-3,4,5-trisphosphate activates AKT3/AKT2/AKT1.
  AKT3/AKT2/AKT1 indirectly activates MTOR.
  AKT3/AKT2/AKT1 inhibits TP53 by phosphorylation.
  TP53 inhibits BCL2.
  MTOR activates RPS6KB2/RPS6KB1.
  TERT activates DNA.
  TGFB1/TGFB2/TGFB3 activates the complex of TGFBR1 + TGFBR2.
  The complex of TGFBR1 + TGFBR2 has lost its interaction with SMAD2/SMAD3.
  SMAD2/SMAD3 binds SMAD4.
  SMAD2/SMAD3 induces expression of CDKN2B and CDKN1A (this link is lost in the disease state).
  CDKN1B inhibits the complex of CCNE1/CCNE2 + CDK2 (this link is lost in the disease state).
  The complex of CCNE1/CCNE2 + CDK2 phosphorylates RB1.
  RB1 dissociates from E2F1/E2F2/E2F3.
  CDH1 binds CTNNA3/CTNNA1/CTNNA2 and JUP.
  CDH1 binds CTNNB1 (missing interaction).
  FGF1 group (FGF1, FGF2, FGF10, FGF17, FGF5, FGF9, FGF4, FGF3, FGF18, FGF20, FGF6, FGF7, FGF22, FGF8, FGF16, FGF19, FGF21, FGF23) activates FGFR2.
  FGFR2 activates GRB2 and GAB1.
  GAB1 activates PIK3CB group.
  AKT3/AKT2/AKT1 inhibits GSK3B.
  MET activates GRB2 and GAB1.
  TERT activates DNA.
  TP53 induces expression of CDKN1A, GADD45A/GADD45G/GADD45B, BAX, BAK1/116813623 [BAK], DDB2 and POLK (this link is lost in the disease state).

Genes
  WNT2B (116469600): protein Wnt-2b [K00182]
  WNT2 (116814280): protein Wnt-2 [K00182]
  WNT3A (116458095): protein Wnt-3a [K00312]
  WNT3 (116474164): proto-oncogene Wnt-3 [K00312]
  WNT4 (116813045): protein Wnt-4 [K00408]
  WNT5B (116472519): protein Wnt-5b [K00444]
  WNT5A (116473363): protein Wnt-5a [K00444]
  WNT6 (116810282): protein Wnt-6 isoform X1 [K00445]
  WNT7B (116458970): protein Wnt-7b [K00572]
  WNT7A (116466764): protein Wnt-7a [K00572]
  WNT8A (116470472): protein Wnt-8a isoform X1 [K00714]
  WNT8B (116485066): protein Wnt-8b [K00714]
  PIK3CB (116462105): phosphatidylinositol 4,5-bisphosphate 3-kinase catalytic subunit beta isoform isoform X1 [K00922; EC 2.7.1.153]
  PIK3CA (116481263): phosphatidylinositol 4,5-bisphosphate 3-kinase catalytic subunit alpha isoform isoform X1 [K00922; EC 2.7.1.153]
  PIK3CD (116812889): phosphatidylinositol 4,5-bisphosphate 3-kinase catalytic subunit delta isoform isoform X1 [K00922; EC 2.7.1.153]
  WNT9A (116458096): protein Wnt-9a [K01064]
  WNT9B (116474162): protein Wnt-9b [K01064]
  WNT10B (116462013): protein Wnt-10b [K01357]
  WNT10A (116810281): protein Wnt-10a [K01357]
  WNT11 (116477384): protein Wnt-11 [K01384]
  WNT16 (116814291): protein Wnt-16 isoform X1 [K01558]
  APC (116470936): adenomatous polyposis coli protein isoform X1 [K02085]
  APC2 (116483925): adenomatous polyposis coli protein 2 isoform X1 [K02085]
  CTNNB1 (116473623): catenin beta-1 isoform X1 [K02105]
  AXIN1 (116462417): axin-1 isoform X1 [K02157]
  BAX (116478225): apoptosis regulator BAX isoform X3 [K02159]
  BCL2 (116468493): apoptosis regulator Bcl-2 [K02161]
  CDK2 (116480938): cyclin-dependent kinase 2 isoform X1 [K02206; EC 2.7.11.22]
  FZD2 (116474949): frizzled-2 [K02235]
  FZD3 (116461764): frizzled-3 [K02329]
  DVL2 (116459316): segment polarity protein dishevelled homolog DVL-2 isoform X1 [K02353]
  DVL3 (116479887): segment polarity protein dishevelled homolog DVL-3 [K02353]
  DVL1 (116812776): segment polarity protein dishevelled homolog DVL-1 isoform X1 [K02353]
  FZD4 (116476785): frizzled-4 [K02354]
  FZD8 (116480936): frizzled-8 [K02375]
  FZD5 (116810383): frizzled-5 [K02375]
  FZD6 (116813496): frizzled-6 isoform X1 [K02376]
  FZD7 (116810440): frizzled-7 [K02432]
  FZD1 (116814122): frizzled-1 [K02432]
  TCF7 (116471505): LOW QUALITY PROTEIN: transcription factor 7 [K02620]
  PIK3R1 (116462749): phosphatidylinositol 3-kinase regulatory subunit alpha isoform X1 [K02649]
  PIK3R3 (116473104): phosphatidylinositol 3-kinase regulatory subunit gamma isoform X2 [K02649]
  PIK3R2 (116478691): phosphatidylinositol 3-kinase regulatory subunit beta [K02649]
  HRAS (116466571): GTPase HRas isoform X3 [K02833]
  FZD10 (116479382): frizzled-10 [K02842]
  FZD9 (116811758): frizzled-9 [K02842]
  LRP5 (116469103): low-density lipoprotein receptor-related protein 5 [K03068]
  LRP6 (116472692): low-density lipoprotein receptor-related protein 6 isoform X1 [K03068]
  FRAT1 (116456615): proto-oncogene FRAT1 [K03069]
  GSK3B (116466895): glycogen synthase kinase-3 beta isoform X1 [K03083; EC 2.7.11.26]
  FRAT2 (116456610): GSK-3-binding protein FRAT2 [K03096]
  SOS1 (116484062): son of sevenless homolog 1 isoform X1 [K03099]
  SOS2 (116484470): son of sevenless homolog 2 isoform X1 [K03099]
  WNT1 (116462014): proto-oncogene Wnt-1 [K03209]
  POLK (116462469): DNA polymerase kappa isoform X1 [K03511; EC 2.7.7.7]
  EGF (116479721): pro-epidermal growth factor isoform X1 [K04357]
  FGF10 (116456678): fibroblast growth factor 10 [K04358]
  FGF17 (116461936): fibroblast growth factor 17 isoform X1 [K04358]
  FGF5 (116466374): fibroblast growth factor 5 isoform X1 [K04358]
  FGF9 (116467157): fibroblast growth factor 9 [K04358]
  FGF4 (116468258): fibroblast growth factor 4 [K04358]
  FGF3 (116468259): fibroblast growth factor 3 [K04358]
  FGF18 (116471846): fibroblast growth factor 18 isoform X1 [K04358]
  FGF20 (116472375): fibroblast growth factor 20 [K04358]
  FGF6 (116472553): fibroblast growth factor 6 [K04358]
  FGF7 (116482647): fibroblast growth factor 7 [K04358]
  FGF22 (116483940): fibroblast growth factor 22 isoform X2 [K04358]
  FGF8 (116484687): fibroblast growth factor 8 isoform X1 [K04358]
  FGF16 (116811338): fibroblast growth factor 16 [K04358]
  EGFR (116812436): epidermal growth factor receptor [K04361; EC 2.7.10.1]
  GRB2 (116484153): growth factor receptor-bound protein 2 [K04364]
  BRAF (116814428): serine/threonine-protein kinase B-raf isoform X1 [K04365; EC 2.7.11.1]
  RAF1 (116466754): RAF proto-oncogene serine/threonine-protein kinase isoform X1 [K04366; EC 2.7.11.1]
  MAP2K1 (116482295): dual specificity mitogen-activated protein kinase kinase 1 [K04368; EC 2.7.12.2]
  MAP2K2 (116483548): dual specificity mitogen-activated protein kinase kinase 2 [K04369; EC 2.7.12.2]
  116814342: dual specificity mitogen-activated protein kinase kinase 2-like [K04369; EC 2.7.12.2]
  MAPK1 (116459126): mitogen-activated protein kinase 1 [K04371; EC 2.7.11.24]
  MAPK3 (116470222): mitogen-activated protein kinase 3 [K04371; EC 2.7.11.24]
  MYC (116813588): myc proto-oncogene protein [K04377]
  116463760: axin 2 [K04385]
  116463765: axin 2 [K04385]
  TGFBR2 (116473711): TGF-beta receptor type-2 isoform X1 [K04388; EC 2.7.11.30]
  GADD45A (116469918): growth arrest and DNA damage-inducible protein GADD45 alpha [K04402]
  GADD45G (116475228): growth arrest and DNA damage-inducible protein GADD45 gamma [K04402]
  GADD45B (116483299): growth arrest and DNA damage-inducible protein GADD45 beta [K04402]
  TP53 (116459052): cellular tumor antigen p53 [K04451]
  AKT3 (116457903): RAC-gamma serine/threonine-protein kinase isoform X1 [K04456; EC 2.7.11.1]
  AKT2 (116480683): RAC-beta serine/threonine-protein kinase [K04456; EC 2.7.11.1]
  AKT1 (116485139): RAC-alpha serine/threonine-protein kinase isoform X1 [K04456; EC 2.7.11.1]
  TCF7L1 (116483590): transcription factor 7-like 1 isoform X2 [K04490]
  TCF7L2 (116483446): transcription factor 7-like 2 isoform X12 [K04491]
  LEF1 (116479176): lymphoid enhancer-binding factor 1 isoform X1 [K04492]
  SMAD2 (116468563): mothers against decapentaplegic homolog 2 isoform X1 [K04500]
  SMAD4 (116468535): mothers against decapentaplegic homolog 4 [K04501]
  CCND1 (116469117): G1/S-specific cyclin-D1 [K04503]
  TGFBR1 (116475322): TGF-beta receptor type-1 isoform X1 [K04674; EC 2.7.11.30]
  CDKN2B (116458432): cyclin-dependent kinase 4 inhibitor B [K04685]
  RPS6KB2 (116469076): ribosomal protein S6 kinase beta-2 isoform X1 [K04688; EC 2.7.11.1]
  RPS6KB1 (116474442): ribosomal protein S6 kinase beta-1 isoform X1 [K04688; EC 2.7.11.1]
  ERBB2 (116474757): receptor tyrosine-protein kinase erbB-2 isoform X1 [K05083; EC 2.7.10.1]
  FGFR2 (116482607): fibroblast growth factor receptor 2 isoform X1 [K05093; EC 2.7.10.1]
  MET (116814273): hepatocyte growth factor receptor [K05099; EC 2.7.10.1]
  ABCB1 (116814141): ATP-dependent translocase ABCB1 isoform X1 [K05658; EC 7.6.2.2]
  CDH1 (116471429): cadherin-1 [K05689]
  CTNNA3 (116458550): catenin alpha-3 [K05691]
  CTNNA1 (116471560): catenin alpha-1 isoform X1 [K05691]
  CTNNA2 (116483784): catenin alpha-2 isoform X3 [K05691]
  SHC1 (116469345): SHC-transforming protein 1 isoform X1 [K06279]
  RB1 (116467261): retinoblastoma-associated protein isoform X1 [K06618]
  E2F3 (116459750): transcription factor E2F3 isoform X2 [K06620]
  CDKN1B (116472702): cyclin-dependent kinase inhibitor 1B [K06624]
  CDKN1A (116460475): cyclin-dependent kinase inhibitor 1 isoform X1 [K06625]
  CCNE1 (116478827): G1/S-specific cyclin-E1 isoform X1 [K06626]
  CCNE2 (116813431): G1/S-specific cyclin-E2 isoform X1 [K06626]
  CDH17 (116812675): cadherin 17, LI cadherin [K06811]
  MTOR (116812918): serine/threonine-protein kinase mTOR isoform X1 [K07203; EC 2.7.11.1]
  KRAS (116472788): GTPase KRas isoform X1 [K07827]
  NRAS (116469568): GTPase NRas [K07828]
  RXRA (116475838): retinoic acid receptor RXR-alpha isoform X1 [K08524]
  RXRB (116460446): retinoic acid receptor RXR-beta isoform X1 [K08525]
  RXRG (116472315): retinoic acid receptor RXR-gamma isoform X2 [K08526]
  RARB (116473736): retinoic acid receptor beta isoform X2 [K08528]
  MLH1 (116473677): DNA mismatch repair protein Mlh1 isoform X2 [K08734]
  ARAF (116811640): serine/threonine-protein kinase A-Raf [K08845; EC 2.7.11.1]
  CSNK1A1L (116467072): casein kinase I [K08957; EC 2.7.11.1]
  CSNK1A1 (116471700): casein kinase I isoform X3 [K08957; EC 2.7.11.1]
  E2F2 (116813063): transcription factor E2F2 isoform X1 [K09389]
  GAB1 (116464438): GRB2-associated-binding protein 1 isoform X1 [K09593]
  JUP (116474838): junction plakoglobin [K10056]
  DDB2 (116476282): DNA damage-binding protein 2 isoform X1 [K10140]
  116463881: LOW QUALITY PROTEIN: mucin-2-like [K10955]
  116463887: mucin-2-like [K10955]
  TERT (116456568): telomerase reverse transcriptase [K11126; EC 2.7.7.49]
  SHH (116809362): sonic hedgehog protein isoform X1 [K11988]
  TGFB1 (116480647): transforming growth factor beta-1 proprotein [K13375]
  TGFB2 (116457529): transforming growth factor beta-2 proprotein isoform X1 [K13376]
  TGFB3 (116456166): transforming growth factor beta-3 proprotein [K13377]
  BAK1 (116459971): bcl-2 homologous antagonist/killer isoform X1 [K14021]
  116813623: LOW QUALITY PROTEIN: bcl-2 homologous antagonist/killer-like [K14021]
  116464630: SHC-transforming protein 2 [K17447]
  SHC3 (116475219): SHC-transforming protein 3 isoform X1 [K17448]
  SHC4 (116481523): SHC-transforming protein 4 [K17449]
  E2F1 (116461337): transcription factor E2F1 [K17454]
  FGF1 (116471654): LOW QUALITY PROTEIN: fibroblast growth factor 1 [K18496]
  FGF2 (116463600): fibroblast growth factor 2 [K18497]
  CDX2 (116466388): homeobox protein CDX2 [K22234]
  REG4 (116468333): regenerating islet-derived protein 4 [K22244]
  FGF23 (116472213): fibroblast growth factor 23 [K22428]
  FGF21 (116479726): fibroblast growth factor 21 [K22429]
  FGF19 (116468256): fibroblast growth factor 19 [K22603]
  SMAD3 (116482351): mothers against decapentaplegic homolog 3 isoform X2 [K23605]
